# Kalax.0032s0068 targets (part 2 of 6)

Organism: Kalanchoe marnieriana
Source: PlantRegMap
Method: promoter scan with the factor's binding motif, no further support

Genes with the motif in their promoter, continued:
Kalax.0038s0116, Kalax.0038s0119, Kalax.0038s0123, Kalax.0038s0126, Kalax.0038s0127, Kalax.0038s0131, Kalax.0038s0132, Kalax.0038s0140, Kalax.0038s0144, Kalax.0038s0145, Kalax.0038s0168, Kalax.0038s0176, Kalax.0039s0011, Kalax.0039s0023, Kalax.0039s0028, Kalax.0039s0029, Kalax.0039s0038, Kalax.0039s0052, Kalax.0039s0058, Kalax.0039s0071, Kalax.0039s0074, Kalax.0039s0080, Kalax.0039s0086, Kalax.0039s0091, Kalax.0039s0092,
Kalax.0039s0095, Kalax.0039s0097, Kalax.0039s0104, Kalax.0039s0105, Kalax.0039s0110, Kalax.0039s0111, Kalax.0039s0115, Kalax.0039s0125, Kalax.0039s0126, Kalax.0039s0128, Kalax.0039s0129, Kalax.0039s0130, Kalax.0039s0148, Kalax.0039s0151, Kalax.0039s0177, Kalax.0039s0180, Kalax.0039s0183, Kalax.0039s0185, Kalax.0040s0006, Kalax.0040s0010, Kalax.0040s0012, Kalax.0040s0015, Kalax.0040s0018, Kalax.0040s0020, Kalax.0040s0021,
Kalax.0040s0024, Kalax.0040s0027, Kalax.0040s0028, Kalax.0040s0035, Kalax.0040s0036, Kalax.0040s0037, Kalax.0040s0038, Kalax.0040s0043, Kalax.0040s0044, Kalax.0040s0045, Kalax.0040s0048, Kalax.0040s0049, Kalax.0040s0051, Kalax.0040s0059, Kalax.0040s0061, Kalax.0040s0067, Kalax.0040s0068, Kalax.0040s0069, Kalax.0040s0071, Kalax.0040s0082, Kalax.0040s0089, Kalax.0040s0094, Kalax.0040s0096, Kalax.0040s0105, Kalax.0040s0112,
Kalax.0040s0113, Kalax.0040s0114, Kalax.0040s0116, Kalax.0040s0123, Kalax.0041s0005, Kalax.0041s0007, Kalax.0041s0011, Kalax.0041s0012, Kalax.0041s0013, Kalax.0041s0020, Kalax.0041s0022, Kalax.0041s0024, Kalax.0041s0028, Kalax.0041s0032, Kalax.0041s0034, Kalax.0041s0039, Kalax.0041s0040, Kalax.0041s0044, Kalax.0041s0048, Kalax.0041s0052, Kalax.0041s0055, Kalax.0041s0060, Kalax.0041s0063, Kalax.0041s0070, Kalax.0041s0071,
Kalax.0041s0072, Kalax.0041s0073, Kalax.0041s0076, Kalax.0041s0078, Kalax.0041s0079, Kalax.0041s0080, Kalax.0041s0083, Kalax.0041s0084, Kalax.0041s0092, Kalax.0041s0096, Kalax.0041s0099, Kalax.0041s0104, Kalax.0041s0108, Kalax.0041s0109, Kalax.0041s0111, Kalax.0041s0114, Kalax.0041s0115, Kalax.0041s0117, Kalax.0041s0122, Kalax.0041s0125, Kalax.0041s0133, Kalax.0041s0134, Kalax.0041s0135, Kalax.0041s0138, Kalax.0042s0002,
Kalax.0042s0011, Kalax.0042s0020, Kalax.0042s0024, Kalax.0042s0030, Kalax.0042s0032, Kalax.0042s0037, Kalax.0042s0040, Kalax.0042s0041, Kalax.0042s0043, Kalax.0042s0052, Kalax.0042s0053, Kalax.0042s0056, Kalax.0042s0070, Kalax.0042s0071, Kalax.0042s0072, Kalax.0042s0073, Kalax.0042s0077, Kalax.0042s0080, Kalax.0042s0087, Kalax.0042s0088, Kalax.0042s0089, Kalax.0042s0093, Kalax.0042s0099, Kalax.0042s0100, Kalax.0042s0102,
Kalax.0042s0113, Kalax.0042s0114, Kalax.0042s0117, Kalax.0042s0120, Kalax.0042s0123, Kalax.0042s0130, Kalax.0042s0134, Kalax.0042s0141, Kalax.0042s0142, Kalax.0042s0145, Kalax.0042s0151, Kalax.0042s0157, Kalax.0042s0161, Kalax.0043s0001, Kalax.0043s0004, Kalax.0043s0005, Kalax.0043s0007, Kalax.0043s0009, Kalax.0043s0013, Kalax.0043s0014, Kalax.0043s0023, Kalax.0043s0027, Kalax.0043s0031, Kalax.0043s0040, Kalax.0043s0044,
Kalax.0043s0045, Kalax.0043s0046, Kalax.0043s0051, Kalax.0043s0056, Kalax.0043s0064, Kalax.0043s0066, Kalax.0043s0074, Kalax.0043s0075, Kalax.0043s0079, Kalax.0043s0080, Kalax.0043s0082, Kalax.0043s0101, Kalax.0043s0106, Kalax.0043s0108, Kalax.0043s0112, Kalax.0043s0120, Kalax.0043s0124, Kalax.0043s0126, Kalax.0043s0129, Kalax.0043s0131, Kalax.0044s0015, Kalax.0044s0019, Kalax.0044s0020, Kalax.0044s0028, Kalax.0044s0029,
Kalax.0044s0030, Kalax.0044s0035, Kalax.0044s0039, Kalax.0044s0041, Kalax.0044s0042, Kalax.0044s0046, Kalax.0044s0048, Kalax.0044s0065, Kalax.0044s0068, Kalax.0044s0071, Kalax.0044s0078, Kalax.0044s0088, Kalax.0044s0090, Kalax.0044s0101, Kalax.0044s0102, Kalax.0044s0105, Kalax.0044s0107, Kalax.0044s0108, Kalax.0044s0109, Kalax.0044s0118, Kalax.0044s0121, Kalax.0044s0122, Kalax.0044s0124, Kalax.0044s0128, Kalax.0044s0133,
Kalax.0044s0135, Kalax.0044s0138, Kalax.0044s0142, Kalax.0044s0153, Kalax.0044s0159, Kalax.0044s0163, Kalax.0045s0012, Kalax.0045s0013, Kalax.0045s0017, Kalax.0045s0019, Kalax.0045s0023, Kalax.0045s0027, Kalax.0045s0028, Kalax.0045s0031, Kalax.0045s0033, Kalax.0045s0034, Kalax.0045s0035, Kalax.0045s0039, Kalax.0045s0041, Kalax.0045s0046, Kalax.0045s0048, Kalax.0045s0055, Kalax.0045s0066, Kalax.0045s0071, Kalax.0045s0072,
Kalax.0045s0073, Kalax.0045s0074, Kalax.0045s0080, Kalax.0045s0084, Kalax.0045s0095, Kalax.0045s0096, Kalax.0045s0101, Kalax.0045s0107, Kalax.0045s0108, Kalax.0045s0110, Kalax.0045s0113, Kalax.0045s0116, Kalax.0045s0117, Kalax.0045s0122, Kalax.0045s0125, Kalax.0045s0134, Kalax.0045s0144, Kalax.0045s0154, Kalax.0046s0002, Kalax.0046s0006, Kalax.0046s0007, Kalax.0046s0008, Kalax.0046s0017, Kalax.0046s0024, Kalax.0046s0025,
Kalax.0046s0029, Kalax.0046s0045, Kalax.0046s0053, Kalax.0046s0054, Kalax.0046s0065, Kalax.0046s0066, Kalax.0046s0067, Kalax.0046s0068, Kalax.0046s0073, Kalax.0046s0079, Kalax.0046s0082, Kalax.0046s0084, Kalax.0046s0085, Kalax.0046s0090, Kalax.0046s0101, Kalax.0046s0104, Kalax.0046s0112, Kalax.0047s0002, Kalax.0047s0010, Kalax.0047s0011, Kalax.0047s0012, Kalax.0047s0022, Kalax.0047s0024, Kalax.0047s0032, Kalax.0047s0034,
Kalax.0047s0036, Kalax.0047s0041, Kalax.0047s0042, Kalax.0047s0043, Kalax.0047s0044, Kalax.0047s0054, Kalax.0047s0065, Kalax.0047s0066, Kalax.0047s0068, Kalax.0047s0072, Kalax.0047s0077, Kalax.0047s0080, Kalax.0047s0085, Kalax.0047s0092, Kalax.0047s0095, Kalax.0047s0101, Kalax.0047s0102, Kalax.0047s0103, Kalax.0047s0110, Kalax.0047s0111, Kalax.0047s0114, Kalax.0047s0119, Kalax.0048s0003, Kalax.0048s0004, Kalax.0048s0010,
Kalax.0048s0014, Kalax.0048s0018, Kalax.0048s0023, Kalax.0048s0024, Kalax.0048s0026, Kalax.0048s0030, Kalax.0048s0034, Kalax.0048s0038, Kalax.0048s0042, Kalax.0048s0048, Kalax.0048s0049, Kalax.0048s0052, Kalax.0048s0054, Kalax.0048s0058, Kalax.0048s0065, Kalax.0048s0066, Kalax.0048s0068, Kalax.0048s0070, Kalax.0048s0071, Kalax.0048s0077, Kalax.0048s0078, Kalax.0048s0080, Kalax.0048s0082, Kalax.0048s0092, Kalax.0048s0093,
Kalax.0048s0096, Kalax.0048s0098, Kalax.0048s0106, Kalax.0048s0109, Kalax.0048s0110, Kalax.0048s0112, Kalax.0048s0119, Kalax.0048s0121, Kalax.0048s0122, Kalax.0048s0124, Kalax.0048s0132, Kalax.0049s0005, Kalax.0049s0008, Kalax.0049s0019, Kalax.0049s0042, Kalax.0049s0048, Kalax.0049s0053, Kalax.0049s0057, Kalax.0049s0063, Kalax.0049s0068, Kalax.0049s0072, Kalax.0049s0073, Kalax.0049s0076, Kalax.0049s0077, Kalax.0049s0083,
Kalax.0049s0084, Kalax.0049s0086, Kalax.0049s0087, Kalax.0049s0096, Kalax.0049s0098, Kalax.0049s0104, Kalax.0049s0119, Kalax.0049s0120, Kalax.0049s0122, Kalax.0049s0128, Kalax.0049s0132, Kalax.0049s0135, Kalax.0049s0137, Kalax.0049s0147, Kalax.0050s0001, Kalax.0050s0005, Kalax.0050s0007, Kalax.0050s0022, Kalax.0050s0028, Kalax.0050s0036, Kalax.0050s0049, Kalax.0050s0061, Kalax.0050s0062, Kalax.0050s0066, Kalax.0050s0067,
Kalax.0050s0068, Kalax.0050s0106, Kalax.0050s0114, Kalax.0050s0115, Kalax.0051s0003, Kalax.0051s0010, Kalax.0051s0014, Kalax.0051s0016, Kalax.0051s0017, Kalax.0051s0020, Kalax.0051s0025, Kalax.0051s0031, Kalax.0051s0048, Kalax.0051s0054, Kalax.0051s0072, Kalax.0051s0080, Kalax.0051s0081, Kalax.0051s0082, Kalax.0051s0083, Kalax.0051s0094, Kalax.0051s0112, Kalax.0051s0119, Kalax.0051s0123, Kalax.0052s0004, Kalax.0052s0005,
Kalax.0052s0018, Kalax.0052s0030, Kalax.0052s0031, Kalax.0052s0032, Kalax.0052s0034, Kalax.0052s0040, Kalax.0052s0045, Kalax.0052s0048, Kalax.0052s0049, Kalax.0052s0054, Kalax.0052s0060, Kalax.0052s0067, Kalax.0052s0068, Kalax.0052s0069, Kalax.0052s0082, Kalax.0052s0085, Kalax.0052s0089, Kalax.0052s0095, Kalax.0052s0100, Kalax.0052s0103, Kalax.0052s0106, Kalax.0052s0120, Kalax.0052s0133, Kalax.0053s0003, Kalax.0053s0005,
Kalax.0053s0015, Kalax.0053s0017, Kalax.0053s0018, Kalax.0053s0025, Kalax.0053s0026, Kalax.0053s0031, Kalax.0053s0033, Kalax.0053s0034, Kalax.0053s0041, Kalax.0053s0042, Kalax.0053s0044, Kalax.0053s0045, Kalax.0053s0057, Kalax.0053s0059, Kalax.0053s0068, Kalax.0053s0072, Kalax.0053s0083, Kalax.0053s0095, Kalax.0053s0097, Kalax.0053s0099, Kalax.0053s0111, Kalax.0053s0116, Kalax.0053s0119, Kalax.0053s0122, Kalax.0053s0141,
Kalax.0053s0145, Kalax.0053s0146, Kalax.0054s0005, Kalax.0054s0012, Kalax.0054s0014, Kalax.0054s0015, Kalax.0054s0016, Kalax.0054s0027, Kalax.0054s0038, Kalax.0054s0046, Kalax.0054s0053, Kalax.0054s0054, Kalax.0054s0059, Kalax.0054s0067, Kalax.0054s0071, Kalax.0054s0078, Kalax.0054s0079, Kalax.0054s0084, Kalax.0054s0086, Kalax.0054s0088, Kalax.0054s0108, Kalax.0054s0110, Kalax.0054s0112, Kalax.0054s0124, Kalax.0054s0125,
Kalax.0054s0129, Kalax.0054s0134, Kalax.0054s0135, Kalax.0055s0002, Kalax.0055s0010, Kalax.0055s0014, Kalax.0055s0020, Kalax.0055s0021, Kalax.0055s0026, Kalax.0055s0028, Kalax.0055s0056, Kalax.0055s0057, Kalax.0055s0059, Kalax.0055s0077, Kalax.0055s0083, Kalax.0055s0086, Kalax.0055s0089, Kalax.0055s0100, Kalax.0055s0101, Kalax.0055s0103, Kalax.0055s0116, Kalax.0055s0119, Kalax.0055s0120, Kalax.0055s0127, Kalax.0055s0128,
Kalax.0055s0133, Kalax.0055s0144, Kalax.0055s0145, Kalax.0056s0004, Kalax.0056s0005, Kalax.0056s0009, Kalax.0056s0019, Kalax.0056s0026, Kalax.0056s0031, Kalax.0056s0037, Kalax.0056s0039, Kalax.0056s0041, Kalax.0056s0043, Kalax.0056s0044, Kalax.0056s0051, Kalax.0056s0052, Kalax.0056s0053, Kalax.0056s0057, Kalax.0056s0062, Kalax.0056s0068, Kalax.0056s0087, Kalax.0056s0088, Kalax.0056s0089, Kalax.0056s0092, Kalax.0056s0102,
Kalax.0056s0105, Kalax.0056s0106, Kalax.0056s0133, Kalax.0056s0139, Kalax.0056s0141, Kalax.0056s0144, Kalax.0056s0159, Kalax.0056s0161, Kalax.0056s0162, Kalax.0057s0004, Kalax.0057s0010, Kalax.0057s0011, Kalax.0057s0013, Kalax.0057s0025, Kalax.0057s0043, Kalax.0057s0046, Kalax.0057s0047, Kalax.0057s0050, Kalax.0057s0051, Kalax.0057s0054, Kalax.0057s0062, Kalax.0057s0066, Kalax.0057s0073, Kalax.0057s0075, Kalax.0057s0086,
Kalax.0057s0090, Kalax.0057s0124, Kalax.0057s0131, Kalax.0057s0137, Kalax.0057s0139, Kalax.0057s0148, Kalax.0057s0153, Kalax.0057s0156, Kalax.0058s0002, Kalax.0058s0021, Kalax.0058s0026, Kalax.0058s0027, Kalax.0058s0034, Kalax.0058s0036, Kalax.0058s0047, Kalax.0058s0049, Kalax.0058s0050, Kalax.0058s0053, Kalax.0058s0054, Kalax.0058s0058, Kalax.0058s0070, Kalax.0058s0071, Kalax.0058s0074, Kalax.0058s0083, Kalax.0058s0086,
Kalax.0058s0096, Kalax.0058s0098, Kalax.0058s0109, Kalax.0058s0112, Kalax.0058s0117, Kalax.0058s0118, Kalax.0058s0124, Kalax.0059s0003, Kalax.0059s0005, Kalax.0059s0007, Kalax.0059s0008, Kalax.0059s0026, Kalax.0059s0028, Kalax.0059s0032, Kalax.0059s0043, Kalax.0059s0045, Kalax.0059s0046, Kalax.0059s0048, Kalax.0059s0053, Kalax.0059s0070, Kalax.0059s0075, Kalax.0059s0081, Kalax.0060s0002, Kalax.0060s0018, Kalax.0060s0019,
Kalax.0060s0024, Kalax.0060s0037, Kalax.0060s0040, Kalax.0060s0079, Kalax.0060s0089, Kalax.0060s0090, Kalax.0060s0091, Kalax.0060s0102, Kalax.0060s0105, Kalax.0060s0108, Kalax.0060s0110, Kalax.0060s0115, Kalax.0060s0130, Kalax.0060s0135, Kalax.0060s0136, Kalax.0060s0138, Kalax.0061s0003, Kalax.0061s0004, Kalax.0061s0009, Kalax.0061s0010, Kalax.0061s0011, Kalax.0061s0013, Kalax.0061s0039, Kalax.0061s0040, Kalax.0061s0041,
Kalax.0061s0058, Kalax.0061s0074, Kalax.0061s0076, Kalax.0061s0078, Kalax.0061s0090, Kalax.0061s0091, Kalax.0061s0098, Kalax.0061s0099, Kalax.0061s0101, Kalax.0061s0103, Kalax.0061s0109, Kalax.0061s0126, Kalax.0061s0129, Kalax.0061s0143, Kalax.0061s0149, Kalax.0061s0161, Kalax.0062s0006, Kalax.0062s0009, Kalax.0062s0015, Kalax.0062s0019, Kalax.0062s0025, Kalax.0062s0033, Kalax.0062s0045, Kalax.0062s0054, Kalax.0062s0070,
Kalax.0062s0074, Kalax.0062s0078, Kalax.0062s0082, Kalax.0062s0085, Kalax.0062s0086, Kalax.0062s0090, Kalax.0062s0093, Kalax.0062s0095, Kalax.0062s0098, Kalax.0062s0103, Kalax.0062s0105, Kalax.0062s0107, Kalax.0063s0004, Kalax.0063s0007, Kalax.0063s0012, Kalax.0063s0013, Kalax.0063s0016, Kalax.0063s0017, Kalax.0063s0029, Kalax.0063s0031, Kalax.0063s0033, Kalax.0063s0036, Kalax.0063s0045, Kalax.0063s0046, Kalax.0063s0052,
Kalax.0063s0063, Kalax.0063s0064, Kalax.0063s0073, Kalax.0063s0075, Kalax.0063s0076, Kalax.0063s0081, Kalax.0063s0099, Kalax.0063s0103, Kalax.0063s0113, Kalax.0063s0123, Kalax.0063s0129, Kalax.0063s0134, Kalax.0063s0135, Kalax.0063s0137, Kalax.0064s0005, Kalax.0064s0020, Kalax.0064s0029, Kalax.0064s0035, Kalax.0064s0040, Kalax.0064s0041, Kalax.0064s0043, Kalax.0064s0044, Kalax.0064s0048, Kalax.0064s0054, Kalax.0064s0055,
Kalax.0064s0063, Kalax.0064s0064, Kalax.0064s0066, Kalax.0064s0067, Kalax.0064s0075, Kalax.0064s0078, Kalax.0064s0079, Kalax.0064s0093, Kalax.0064s0107, Kalax.0064s0108, Kalax.0064s0110, Kalax.0064s0112, Kalax.0064s0123, Kalax.0064s0124, Kalax.0064s0125, Kalax.0065s0005, Kalax.0065s0007, Kalax.0065s0017, Kalax.0065s0021, Kalax.0065s0032, Kalax.0065s0035, Kalax.0065s0038, Kalax.0065s0041, Kalax.0065s0062, Kalax.0065s0082,
Kalax.0065s0085, Kalax.0065s0086, Kalax.0065s0090, Kalax.0065s0097, Kalax.0065s0101, Kalax.0065s0107, Kalax.0065s0108, Kalax.0065s0111, Kalax.0065s0114, Kalax.0065s0115, Kalax.0066s0008, Kalax.0066s0012, Kalax.0066s0013, Kalax.0066s0014, Kalax.0066s0028, Kalax.0066s0032, Kalax.0066s0035, Kalax.0066s0038, Kalax.0066s0050, Kalax.0066s0061, Kalax.0066s0062, Kalax.0066s0096, Kalax.0067s0003, Kalax.0067s0008, Kalax.0067s0013,
Kalax.0067s0016, Kalax.0067s0019, Kalax.0067s0024, Kalax.0067s0031, Kalax.0067s0034, Kalax.0067s0041, Kalax.0067s0043, Kalax.0067s0058, Kalax.0067s0063, Kalax.0067s0067, Kalax.0067s0071, Kalax.0067s0074, Kalax.0067s0075, Kalax.0067s0076, Kalax.0067s0086, Kalax.0067s0089, Kalax.0067s0094, Kalax.0067s0098, Kalax.0067s0103, Kalax.0067s0104, Kalax.0067s0105, Kalax.0067s0112, Kalax.0067s0122, Kalax.0068s0003, Kalax.0068s0004,
Kalax.0068s0013, Kalax.0068s0016, Kalax.0068s0022, Kalax.0068s0034, Kalax.0068s0035, Kalax.0068s0053, Kalax.0068s0057, Kalax.0068s0060, Kalax.0068s0062, Kalax.0068s0064, Kalax.0068s0069, Kalax.0068s0070, Kalax.0068s0073, Kalax.0068s0074, Kalax.0068s0075, Kalax.0068s0080, Kalax.0068s0083, Kalax.0068s0085, Kalax.0068s0087, Kalax.0068s0100, Kalax.0068s0102, Kalax.0068s0103, Kalax.0068s0104, Kalax.0068s0105, Kalax.0068s0106,
Kalax.0069s0004, Kalax.0069s0007, Kalax.0069s0010, Kalax.0069s0012, Kalax.0069s0019, Kalax.0069s0027, Kalax.0069s0031, Kalax.0069s0038, Kalax.0069s0044, Kalax.0069s0046, Kalax.0069s0048, Kalax.0069s0059, Kalax.0069s0060, Kalax.0069s0067, Kalax.0069s0071, Kalax.0069s0079, Kalax.0069s0082, Kalax.0069s0088, Kalax.0069s0089, Kalax.0069s0090, Kalax.0069s0091, Kalax.0069s0092, Kalax.0069s0093, Kalax.0069s0106, Kalax.0070s0005,
Kalax.0070s0014, Kalax.0070s0028, Kalax.0070s0034, Kalax.0070s0037, Kalax.0070s0050, Kalax.0070s0051, Kalax.0070s0066, Kalax.0070s0069, Kalax.0070s0072, Kalax.0070s0073, Kalax.0070s0086, Kalax.0070s0088, Kalax.0070s0089, Kalax.0071s0001, Kalax.0071s0003, Kalax.0071s0004, Kalax.0071s0013, Kalax.0071s0014, Kalax.0071s0018, Kalax.0071s0028, Kalax.0071s0032, Kalax.0071s0034, Kalax.0071s0037, Kalax.0071s0047, Kalax.0071s0055,
Kalax.0071s0058, Kalax.0071s0066, Kalax.0071s0073, Kalax.0072s0004, Kalax.0072s0013, Kalax.0072s0014, Kalax.0072s0016, Kalax.0072s0021, Kalax.0072s0023, Kalax.0072s0027, Kalax.0072s0032, Kalax.0072s0036, Kalax.0072s0037, Kalax.0072s0043, Kalax.0072s0046, Kalax.0072s0047, Kalax.0072s0049, Kalax.0072s0050, Kalax.0072s0052, Kalax.0072s0053, Kalax.0072s0055, Kalax.0072s0083, Kalax.0072s0087, Kalax.0072s0089, Kalax.0072s0090,
Kalax.0072s0096, Kalax.0073s0003, Kalax.0073s0009, Kalax.0073s0010, Kalax.0073s0013, Kalax.0073s0019, Kalax.0073s0024, Kalax.0073s0030, Kalax.0073s0040, Kalax.0073s0042, Kalax.0073s0046, Kalax.0073s0048, Kalax.0073s0050, Kalax.0073s0051, Kalax.0073s0052, Kalax.0073s0056, Kalax.0073s0060, Kalax.0073s0067, Kalax.0073s0069, Kalax.0073s0073, Kalax.0073s0080, Kalax.0073s0082, Kalax.0073s0083, Kalax.0073s0087, Kalax.0073s0089,
Kalax.0073s0090, Kalax.0073s0096, Kalax.0073s0097, Kalax.0073s0102, Kalax.0073s0103, Kalax.0074s0007, Kalax.0074s0011, Kalax.0074s0014, Kalax.0074s0017, Kalax.0074s0022, Kalax.0074s0028, Kalax.0074s0030, Kalax.0074s0034, Kalax.0074s0046, Kalax.0074s0047, Kalax.0074s0063, Kalax.0074s0067, Kalax.0074s0072, Kalax.0074s0073, Kalax.0075s0001, Kalax.0075s0007, Kalax.0075s0008, Kalax.0075s0009, Kalax.0075s0017, Kalax.0075s0019,
Kalax.0075s0021, Kalax.0075s0032, Kalax.0075s0035, Kalax.0075s0036, Kalax.0075s0037, Kalax.0075s0047, Kalax.0075s0065, Kalax.0076s0001, Kalax.0076s0002, Kalax.0076s0003, Kalax.0076s0013, Kalax.0076s0022, Kalax.0076s0026, Kalax.0076s0030, Kalax.0076s0039, Kalax.0076s0040, Kalax.0076s0043, Kalax.0076s0047, Kalax.0076s0074, Kalax.0076s0078, Kalax.0076s0082, Kalax.0076s0083, Kalax.0077s0004, Kalax.0077s0012, Kalax.0077s0015,
Kalax.0077s0018, Kalax.0077s0031, Kalax.0077s0033, Kalax.0077s0036, Kalax.0077s0048, Kalax.0077s0051, Kalax.0077s0062, Kalax.0077s0063, Kalax.0077s0069, Kalax.0077s0072, Kalax.0077s0074, Kalax.0077s0076, Kalax.0077s0077, Kalax.0077s0080, Kalax.0077s0083, Kalax.0077s0088, Kalax.0077s0090, Kalax.0078s0003, Kalax.0078s0004, Kalax.0078s0005, Kalax.0078s0011, Kalax.0078s0012, Kalax.0078s0018, Kalax.0078s0019, Kalax.0078s0022,
Kalax.0078s0025, Kalax.0078s0029, Kalax.0078s0032, Kalax.0078s0037, Kalax.0078s0043, Kalax.0078s0044, Kalax.0078s0046, Kalax.0078s0049, Kalax.0078s0051, Kalax.0078s0059, Kalax.0078s0064, Kalax.0078s0066, Kalax.0078s0074, Kalax.0078s0075, Kalax.0078s0077, Kalax.0078s0079, Kalax.0078s0088, Kalax.0079s0004, Kalax.0079s0007, Kalax.0079s0009, Kalax.0079s0017, Kalax.0079s0022, Kalax.0079s0023, Kalax.0079s0027, Kalax.0079s0029,
Kalax.0079s0030, Kalax.0079s0031, Kalax.0079s0038, Kalax.0079s0039, Kalax.0079s0040, Kalax.0079s0042, Kalax.0079s0043, Kalax.0079s0046, Kalax.0079s0047, Kalax.0079s0054, Kalax.0079s0068, Kalax.0079s0072, Kalax.0079s0073, Kalax.0080s0001, Kalax.0080s0003, Kalax.0080s0009, Kalax.0080s0010, Kalax.0080s0011, Kalax.0080s0015, Kalax.0080s0016, Kalax.0080s0018, Kalax.0080s0019, Kalax.0080s0020, Kalax.0080s0025, Kalax.0080s0031,
Kalax.0080s0033, Kalax.0080s0035, Kalax.0080s0036, Kalax.0080s0038, Kalax.0080s0043, Kalax.0080s0046, Kalax.0080s0049, Kalax.0080s0051, Kalax.0080s0058, Kalax.0080s0061, Kalax.0080s0062, Kalax.0080s0065, Kalax.0080s0070, Kalax.0080s0071, Kalax.0080s0073, Kalax.0081s0010, Kalax.0081s0011, Kalax.0081s0014, Kalax.0081s0020, Kalax.0081s0029, Kalax.0081s0033, Kalax.0081s0036, Kalax.0081s0042, Kalax.0081s0048, Kalax.0081s0049,
Kalax.0081s0055, Kalax.0081s0059, Kalax.0081s0060, Kalax.0081s0067, Kalax.0081s0068, Kalax.0081s0069, Kalax.0081s0087, Kalax.0081s0092, Kalax.0081s0093, Kalax.0081s0094, Kalax.0081s0096, Kalax.0081s0097, Kalax.0081s0107, Kalax.0081s0109, Kalax.0082s0005, Kalax.0082s0006, Kalax.0082s0013, Kalax.0082s0022, Kalax.0082s0029, Kalax.0082s0030, Kalax.0082s0031, Kalax.0082s0035, Kalax.0082s0036, Kalax.0082s0040, Kalax.0082s0047,
Kalax.0082s0051, Kalax.0082s0056, Kalax.0082s0059, Kalax.0082s0067, Kalax.0082s0077, Kalax.0082s0079, Kalax.0082s0081, Kalax.0082s0082, Kalax.0082s0083, Kalax.0082s0087, Kalax.0082s0093, Kalax.0082s0094, Kalax.0082s0095, Kalax.0082s0096, Kalax.0082s0104, Kalax.0082s0105, Kalax.0082s0106, Kalax.0083s0006, Kalax.0083s0007, Kalax.0083s0008, Kalax.0083s0011, Kalax.0083s0013, Kalax.0083s0021, Kalax.0083s0024, Kalax.0083s0026,
Kalax.0083s0027, Kalax.0083s0031, Kalax.0083s0032, Kalax.0083s0034, Kalax.0083s0036, Kalax.0083s0048, Kalax.0083s0051, Kalax.0083s0058, Kalax.0084s0001, Kalax.0084s0006, Kalax.0084s0012, Kalax.0084s0013, Kalax.0084s0019, Kalax.0084s0021, Kalax.0084s0024, Kalax.0084s0032, Kalax.0084s0045, Kalax.0084s0047, Kalax.0084s0048, Kalax.0084s0049, Kalax.0084s0055, Kalax.0084s0056, Kalax.0084s0057, Kalax.0084s0059, Kalax.0084s0063,
Kalax.0084s0079, Kalax.0084s0080, Kalax.0084s0085, Kalax.0084s0098, Kalax.0085s0006, Kalax.0085s0007, Kalax.0085s0008, Kalax.0085s0011, Kalax.0085s0013, Kalax.0085s0026, Kalax.0085s0033, Kalax.0085s0036, Kalax.0085s0038, Kalax.0085s0039, Kalax.0085s0045, Kalax.0085s0047, Kalax.0085s0049, Kalax.0085s0056, Kalax.0085s0065, Kalax.0085s0068, Kalax.0085s0069, Kalax.0085s0072, Kalax.0085s0076, Kalax.0085s0090, Kalax.0085s0099,
Kalax.0085s0104, Kalax.0085s0116, Kalax.0086s0001, Kalax.0086s0009, Kalax.0086s0012, Kalax.0086s0022, Kalax.0086s0024, Kalax.0086s0025, Kalax.0086s0033, Kalax.0086s0045, Kalax.0086s0056, Kalax.0086s0060, Kalax.0086s0073, Kalax.0086s0074, Kalax.0086s0081, Kalax.0086s0082, Kalax.0086s0087, Kalax.0086s0094, Kalax.0086s0104, Kalax.0087s0001, Kalax.0087s0002, Kalax.0087s0010, Kalax.0087s0011, Kalax.0087s0013, Kalax.0087s0016,
Kalax.0087s0017, Kalax.0087s0018, Kalax.0087s0024, Kalax.0087s0025, Kalax.0087s0026, Kalax.0087s0028, Kalax.0087s0029, Kalax.0087s0030, Kalax.0087s0033, Kalax.0087s0072, Kalax.0087s0076, Kalax.0087s0077, Kalax.0087s0084, Kalax.0087s0085, Kalax.0088s0005, Kalax.0088s0006, Kalax.0088s0021, Kalax.0088s0023, Kalax.0088s0027, Kalax.0088s0033, Kalax.0088s0044, Kalax.0088s0051, Kalax.0088s0055, Kalax.0088s0060, Kalax.0088s0063,
Kalax.0088s0066, Kalax.0088s0071, Kalax.0088s0077, Kalax.0088s0079, Kalax.0088s0084, Kalax.0088s0088, Kalax.0088s0091, Kalax.0088s0094, Kalax.0088s0095, Kalax.0088s0096, Kalax.0088s0097, Kalax.0088s0098, Kalax.0089s0001, Kalax.0089s0007, Kalax.0089s0009, Kalax.0089s0012, Kalax.0089s0013, Kalax.0089s0015, Kalax.0089s0019, Kalax.0089s0020, Kalax.0089s0031, Kalax.0089s0037, Kalax.0089s0038, Kalax.0089s0041, Kalax.0089s0047,
Kalax.0089s0048, Kalax.0089s0052, Kalax.0089s0053, Kalax.0089s0060, Kalax.0089s0063, Kalax.0089s0076, Kalax.0089s0082, Kalax.0089s0085, Kalax.0089s0087, Kalax.0089s0091, Kalax.0089s0095, Kalax.0089s0099, Kalax.0089s0103, Kalax.0090s0005, Kalax.0090s0007, Kalax.0090s0013, Kalax.0090s0015, Kalax.0090s0018, Kalax.0090s0024, Kalax.0090s0027, Kalax.0090s0029, Kalax.0090s0030, Kalax.0090s0037, Kalax.0090s0041, Kalax.0090s0043,
Kalax.0090s0054, Kalax.0090s0060, Kalax.0090s0062, Kalax.0090s0063, Kalax.0090s0064, Kalax.0090s0065, Kalax.0090s0066, Kalax.0090s0071, Kalax.0090s0072, Kalax.0091s0004, Kalax.0091s0015, Kalax.0091s0023, Kalax.0091s0024, Kalax.0091s0028, Kalax.0091s0029, Kalax.0091s0046, Kalax.0091s0056, Kalax.0091s0059, Kalax.0091s0094, Kalax.0091s0095, Kalax.0091s0102, Kalax.0091s0103, Kalax.0091s0109, Kalax.0091s0115, Kalax.0092s0001,
Kalax.0092s0002, Kalax.0092s0006, Kalax.0092s0007, Kalax.0092s0025, Kalax.0092s0026, Kalax.0092s0030, Kalax.0092s0039, Kalax.0092s0045, Kalax.0092s0056, Kalax.0092s0059, Kalax.0092s0063, Kalax.0092s0067, Kalax.0092s0072, Kalax.0092s0073, Kalax.0092s0077, Kalax.0092s0078, Kalax.0092s0080, Kalax.0092s0090, Kalax.0092s0095, Kalax.0092s0097, Kalax.0092s0098, Kalax.0092s0099, Kalax.0092s0102, Kalax.0092s0109, Kalax.0093s0004,
Kalax.0093s0012, Kalax.0093s0015, Kalax.0093s0025, Kalax.0093s0028, Kalax.0093s0031, Kalax.0093s0033, Kalax.0093s0041, Kalax.0093s0042, Kalax.0093s0050, Kalax.0093s0052, Kalax.0093s0060, Kalax.0093s0064, Kalax.0093s0070, Kalax.0093s0078, Kalax.0093s0084, Kalax.0093s0088, Kalax.0094s0010, Kalax.0094s0012, Kalax.0094s0013, Kalax.0094s0018, Kalax.0094s0019, Kalax.0094s0025, Kalax.0094s0027, Kalax.0094s0028, Kalax.0094s0030,
Kalax.0094s0033, Kalax.0094s0034, Kalax.0094s0046, Kalax.0094s0052, Kalax.0094s0057, Kalax.0095s0002, Kalax.0095s0015, Kalax.0095s0018, Kalax.0095s0022, Kalax.0095s0031, Kalax.0095s0032, Kalax.0095s0036, Kalax.0095s0038, Kalax.0095s0043, Kalax.0095s0047, Kalax.0095s0054, Kalax.0095s0056, Kalax.0095s0064, Kalax.0095s0068, Kalax.0095s0070, Kalax.0095s0071, Kalax.0095s0074, Kalax.0095s0080, Kalax.0095s0082, Kalax.0095s0084,
Kalax.0095s0089, Kalax.0096s0001, Kalax.0096s0005, Kalax.0096s0008, Kalax.0096s0012, Kalax.0096s0014, Kalax.0096s0017, Kalax.0096s0026, Kalax.0096s0029, Kalax.0096s0031, Kalax.0096s0033, Kalax.0096s0035, Kalax.0096s0037, Kalax.0096s0040, Kalax.0096s0061, Kalax.0096s0071, Kalax.0096s0072, Kalax.0096s0075, Kalax.0096s0077, Kalax.0096s0086, Kalax.0096s0100, Kalax.0097s0006, Kalax.0097s0011, Kalax.0097s0013, Kalax.0097s0014,
Kalax.0097s0018, Kalax.0097s0022, Kalax.0097s0039, Kalax.0097s0041, Kalax.0097s0042, Kalax.0097s0044, Kalax.0097s0045, Kalax.0097s0046, Kalax.0097s0047, Kalax.0097s0049, Kalax.0097s0053, Kalax.0097s0054, Kalax.0097s0059, Kalax.0097s0065, Kalax.0097s0073, Kalax.0097s0078, Kalax.0097s0085, Kalax.0097s0088, Kalax.0097s0092, Kalax.0097s0097, Kalax.0097s0100, Kalax.0097s0101, Kalax.0098s0007, Kalax.0098s0018, Kalax.0098s0021,
Kalax.0098s0033, Kalax.0098s0041, Kalax.0098s0046, Kalax.0098s0048, Kalax.0098s0049, Kalax.0098s0050, Kalax.0098s0051, Kalax.0098s0055, Kalax.0098s0071, Kalax.0099s0003, Kalax.0099s0004, Kalax.0099s0007, Kalax.0099s0009, Kalax.0099s0016, Kalax.0099s0022, Kalax.0099s0024, Kalax.0099s0026, Kalax.0099s0027, Kalax.0099s0028, Kalax.0099s0030, Kalax.0099s0032, Kalax.0099s0033, Kalax.0099s0044, Kalax.0099s0066, Kalax.0099s0074,
Kalax.0099s0081, Kalax.0099s0082, Kalax.0099s0085, Kalax.0099s0090, Kalax.0100s0004, Kalax.0100s0005, Kalax.0100s0008, Kalax.0100s0009, Kalax.0100s0012, Kalax.0100s0018, Kalax.0100s0035, Kalax.0100s0040, Kalax.0100s0041, Kalax.0100s0042, Kalax.0100s0045, Kalax.0100s0048, Kalax.0100s0049, Kalax.0100s0052, Kalax.0100s0053, Kalax.0100s0058, Kalax.0100s0066, Kalax.0100s0069, Kalax.0100s0074, Kalax.0100s0076, Kalax.0100s0077,
Kalax.0100s0084, Kalax.0100s0086, Kalax.0100s0091, Kalax.0100s0092, Kalax.0100s0096, Kalax.0100s0104, Kalax.0100s0106, Kalax.0101s0001, Kalax.0101s0003, Kalax.0101s0006, Kalax.0101s0007, Kalax.0101s0011, Kalax.0101s0013, Kalax.0101s0018, Kalax.0101s0020, Kalax.0101s0022, Kalax.0101s0026, Kalax.0101s0036, Kalax.0101s0045, Kalax.0101s0048, Kalax.0101s0051, Kalax.0101s0065, Kalax.0102s0009, Kalax.0102s0015, Kalax.0102s0021,
Kalax.0102s0028, Kalax.0102s0029, Kalax.0102s0031, Kalax.0102s0034, Kalax.0102s0037, Kalax.0102s0038, Kalax.0102s0054, Kalax.0102s0060, Kalax.0102s0065, Kalax.0102s0066, Kalax.0102s0070, Kalax.0102s0071, Kalax.0102s0075, Kalax.0102s0078, Kalax.0102s0084, Kalax.0102s0095, Kalax.0102s0099, Kalax.0103s0003, Kalax.0103s0007, Kalax.0103s0008, Kalax.0103s0014, Kalax.0103s0021, Kalax.0103s0028, Kalax.0103s0032, Kalax.0103s0039,
Kalax.0103s0047, Kalax.0103s0049, Kalax.0103s0053, Kalax.0103s0054, Kalax.0103s0055, Kalax.0103s0057, Kalax.0103s0058, Kalax.0103s0059, Kalax.0103s0061, Kalax.0103s0065, Kalax.0103s0068, Kalax.0103s0069, Kalax.0103s0071, Kalax.0103s0073, Kalax.0103s0076, Kalax.0103s0079, Kalax.0103s0080, Kalax.0103s0083, Kalax.0103s0084, Kalax.0103s0093, Kalax.0103s0098, Kalax.0103s0100, Kalax.0104s0004, Kalax.0104s0009, Kalax.0104s0010,
Kalax.0104s0013, Kalax.0104s0019, Kalax.0104s0023, Kalax.0104s0033, Kalax.0104s0037, Kalax.0104s0049, Kalax.0104s0050, Kalax.0104s0058, Kalax.0104s0060, Kalax.0104s0069, Kalax.0104s0080, Kalax.0104s0088, Kalax.0104s0089, Kalax.0104s0090, Kalax.0104s0091, Kalax.0104s0093, Kalax.0104s0100, Kalax.0104s0103, Kalax.0104s0105, Kalax.0104s0106, Kalax.0105s0003, Kalax.0105s0004, Kalax.0105s0005, Kalax.0105s0008, Kalax.0105s0009,
Kalax.0105s0010, Kalax.0105s0019, Kalax.0105s0022, Kalax.0105s0027, Kalax.0105s0029, Kalax.0105s0031, Kalax.0105s0045, Kalax.0105s0049, Kalax.0105s0057, Kalax.0105s0061, Kalax.0105s0075, Kalax.0105s0076, Kalax.0105s0081, Kalax.0105s0088, Kalax.0106s0004, Kalax.0106s0005, Kalax.0106s0008, Kalax.0106s0010, Kalax.0106s0011, Kalax.0106s0013, Kalax.0106s0014, Kalax.0106s0016, Kalax.0106s0018, Kalax.0106s0019, Kalax.0106s0020,
Kalax.0106s0021, Kalax.0106s0023, Kalax.0106s0036, Kalax.0106s0037, Kalax.0106s0043, Kalax.0106s0045, Kalax.0106s0049, Kalax.0106s0051, Kalax.0106s0054, Kalax.0106s0056, Kalax.0106s0062, Kalax.0106s0063, Kalax.0106s0067, Kalax.0106s0070, Kalax.0106s0072, Kalax.0106s0073, Kalax.0106s0075, Kalax.0107s0002, Kalax.0107s0010, Kalax.0107s0034, Kalax.0107s0036, Kalax.0107s0042, Kalax.0107s0047, Kalax.0107s0052, Kalax.0107s0056,
Kalax.0107s0059, Kalax.0107s0068, Kalax.0107s0070, Kalax.0107s0071, Kalax.0107s0076, Kalax.0107s0080, Kalax.0107s0086, Kalax.0107s0088, Kalax.0107s0089, Kalax.0107s0097, Kalax.0108s0003, Kalax.0108s0012, Kalax.0108s0014, Kalax.0108s0028, Kalax.0108s0031, Kalax.0108s0034, Kalax.0108s0037, Kalax.0108s0038, Kalax.0108s0041, Kalax.0108s0045, Kalax.0108s0048, Kalax.0108s0058, Kalax.0108s0063, Kalax.0108s0064, Kalax.0108s0068,
Kalax.0108s0069, Kalax.0108s0070, Kalax.0108s0080, Kalax.0109s0008, Kalax.0109s0010, Kalax.0109s0020, Kalax.0109s0044, Kalax.0109s0050, Kalax.0109s0052, Kalax.0109s0062, Kalax.0109s0068, Kalax.0109s0071, Kalax.0109s0075, Kalax.0109s0076, Kalax.0109s0077, Kalax.0109s0082, Kalax.0109s0085, Kalax.0109s0091, Kalax.0109s0101, Kalax.0109s0105, Kalax.0110s0005, Kalax.0110s0008, Kalax.0110s0021, Kalax.0110s0025, Kalax.0110s0033,
Kalax.0110s0041, Kalax.0110s0043, Kalax.0110s0046, Kalax.0110s0048, Kalax.0110s0054, Kalax.0110s0066, Kalax.0110s0069, Kalax.0110s0079, Kalax.0111s0001, Kalax.0111s0005, Kalax.0111s0007, Kalax.0111s0008, Kalax.0111s0010, Kalax.0111s0018, Kalax.0111s0031, Kalax.0111s0034, Kalax.0111s0036, Kalax.0111s0037, Kalax.0111s0038, Kalax.0111s0039, Kalax.0111s0042, Kalax.0111s0044, Kalax.0111s0045, Kalax.0111s0049, Kalax.0111s0053,
Kalax.0111s0055, Kalax.0111s0056, Kalax.0111s0063, Kalax.0111s0064, Kalax.0111s0068, Kalax.0112s0001, Kalax.0112s0002, Kalax.0112s0005, Kalax.0112s0022, Kalax.0112s0024, Kalax.0112s0025, Kalax.0112s0035, Kalax.0112s0039, Kalax.0112s0043, Kalax.0112s0068, Kalax.0112s0069, Kalax.0112s0072, Kalax.0112s0086, Kalax.0112s0087, Kalax.0112s0091, Kalax.0113s0004, Kalax.0113s0010, Kalax.0113s0011, Kalax.0113s0013, Kalax.0113s0025
